Biosynthesis of various antibiotics - Dolichospermum sp. UHCC 0315A
KEGG pathway dou00998
Organism: Dolichospermum sp. UHCC 0315A (Prokaryotes > Bacteria > Cyanobacteriota > Dolichospermum)
Genes are placed on KEGG's reference pathway by orthology. The organism may not use every step.
Class: Metabolism > Biosynthesis of other secondary metabolites

Reactions
  Anthraniloyl-CoA => 2-Methylquinolin-4-ol. Anthraniloyl-CoA + 2 Malonyl-CoA <=> 2-Methylquinolin-4-ol + 3 CO2 + 3 CoA (R12049, EC 2.3.1.-). Catalysed by acyl carrier protein: acpP (BMF77_02324).
  3-[(4R)-4-Hydroxycyclohexa-1,5-dien-1-yl]-2-oxopropanoate <=> 3-[(1E,4R)-4-Hydroxycyclohex-2-en-1-ylidene]-2-oxopropanoate (R11065, EC 5.3.3.19). Catalysed by 3-[(4R)-4-hydroxycyclohexa-1,5-dien-1-yl]-2-oxopropanoate isomerase: bacB (BMF77_00660).
  Kanosamine 6-phosphate => Kanosamine. Kanosamine 6-phosphate + H2O <=> Kanosamine + Orthophosphate (R10547, EC 3.1.3.92). Catalysed by kanosamine-6-phosphate phosphatase: ntdB (BMF77_02698).
